Pentose and glucuronate interconversion in Eubacterium coprostanoligenes

Class: Carbohydrate metabolism. Proteins placed by automatic annotation (unreviewed entries).

Member: glucuronate isomerase (EC 5.3.1.12). Genes: uxaC (SAMN02745114_01226, A0A1T4MCA4)
  D-glucuronate = D-fructuronate [RHEA:13049]
  aldehydo-D-galacturonate = keto-D-tagaturonate [RHEA:27702]
Member: mannonate dehydratase (EC 4.2.1.8). Genes: uxuA (SAMN02745114_01230, A0A1T4MD08)
  D-mannonate = 2-dehydro-3-deoxy-D-gluconate + H2O [RHEA:20097]
